AGORA2 Christensenella timonensis DSM 102800: Vitamin B12 metabolism
Organism: Christensenella timonensis DSM 102800
10 reactions and 3 genes.

reaction | equation | compartment | EC | gene rule | PMID
CBIAT: Cobinamide adenyltransferase | ATP + Cobinamide + proton ⇌ Adenosyl cobinamide + triphosphate(5-) | cytosol | 2.5.1.17 | - | -
ADOCBIK: Adenosyl cobinamide kinase | Adenosyl cobinamide + ATP → Adenosyl cobinamide phosphate + ADP + proton | cytosol | 2.7.1.156 | BN6471_RS09665 | -
ACBIPGT: Adenosyl cobinamide phosphate guanyltransferase | Adenosyl cobinamide phosphate + GTP + proton → Adenosine-GDP-cobinamide + Diphosphate | cytosol | 2.7.1.156 | BN6471_RS09665 | -
ADOCBLS: Adenosylcobalamin 5-phosphate synthase | Adenosine-GDP-cobinamide + N1-(alpha-D-ribosyl)-5,6-dimethylbenzimidazole → Adenosylcobalamin + GMP + proton | cytosol | 3.1.3.73 | BN6471_RS09660 | -
ADOCBIK2: Adenosyl cobinamide kinase (GTP) | Adenosyl cobinamide + GTP → Adenosyl cobinamide phosphate + GDP + proton | cytosol | 2.7.1.156 | BN6471_RS09665 | -
CBL2D: NADH cobIIalamin oxidoreductase | 2 Cob(I)alamin + proton + Nicotinamide adenine dinucleotide ⇌ 2 Cob(II)alamin + Nicotinamide adenine dinucleotide - reduced | cytosol | 1.16.1.4 | BN6471_RS08780 | -
RZ5PP: alpha-ribazole 5-phosphate phosphatase | N1-(5-Phospho-alpha-D-ribosyl)-5,6-dimethylbenzimidazole + Water → hydrogenphosphate + N1-(alpha-D-ribosyl)-5,6-dimethylbenzimidazole | cytosol | 3.1.3.- | - | -
UPP3MT: uroporphyrinogen methyltransferase | 2 S-Adenosyl-L-methionine + Uroporphyrinogen III → 2 S-Adenosyl-L-homocysteine + dihydrosirohydrochlorin + proton | cytosol | 2.1.1.107 | - | -
SHCHD2: sirohydrochlorin dehydrogenase (NAD) | dihydrosirohydrochlorin + Nicotinamide adenine dinucleotide → proton + Nicotinamide adenine dinucleotide - reduced + sirohydrochlorin | cytosol | 1.3.1.76, 2.1.1.107 | - | -
SHCHF: sirohydrochlorin ferrochelatase | Fe2+ + sirohydrochlorin → 3 proton + Siroheme | cytosol | 2.1.1.107, 1.3.1.76, 4.99.1.4 | - | -

Genes: BN6471_RS09665, BN6471_RS09660, BN6471_RS08780